Folate biosynthesis - Pseudomonas tussilaginis
KEGG pathway ptus00790
Organism: Pseudomonas tussilaginis (Prokaryotes > Bacteria > other Gammaproteobacteria > Pseudomonas)
Derived from the reference map by orthology, which does not show that the pathway is active here.
Only part of this genome's gene assignments is listed here.
Class: Metabolism > Metabolism of cofactors and vitamins

PreQ1 biosynthesis, GTP => 7-Aminomethyl-7-deazaguanine (module M00988, complete in this genome)
(1) GTP => Formamidopyrimidine nucleoside triphosphate. Reaction R00428.
(2) Formamidopyrimidine nucleoside triphosphate => 2,5-Diaminopyrimidine nucleoside triphosphate. Reaction R05046.
(3) 2,5-Diaminopyrimidine nucleoside triphosphate => 2,5-Diamino-6-(5'-triphosphoryl-3',4'-trihydroxy-2'-oxopentyl)-amino-4-oxopyrimidine. Reaction R05048.
(4) 2,5-Diamino-6-(5'-triphosphoryl-3',4'-trihydroxy-2'-oxopentyl)-amino-4-oxopyrimidine => 7,8-Dihydroneopterin 3'-triphosphate. Reaction R04639.
(5) 7,8-Dihydroneopterin 3'-triphosphate => 6-Carboxy-5,6,7,8-tetrahydropterin. 7,8-Dihydroneopterin 3'-triphosphate + H2O <=> 6-Carboxy-5,6,7,8-tetrahydropterin + Acetaldehyde + Triphosphate (R09959, EC 4.1.2.50). Catalysed by 6-pyruvoyltetrahydropterin/6-carboxytetrahydropterin synthase: queD (QC631_016245).
(6) 6-Carboxy-5,6,7,8-tetrahydropterin => 7-Carboxy-7-carbaguanine. 6-Carboxy-5,6,7,8-tetrahydropterin <=> 7-Carboxy-7-carbaguanine + Ammonia (R10002, EC 4.3.99.3). Catalysed by 7-carboxy-7-deazaguanine synthase: queE (QC631_019045).
(7) 7-Carboxy-7-carbaguanine => 7-Cyano-7-carbaguanine. 2 ATP + Ammonia + 7-Carboxy-7-carbaguanine <=> 2 AMP + 2 Diphosphate + 7-Cyano-7-carbaguanine (R09978, EC 6.3.4.20). Catalysed by 7-cyano-7-deazaguanine synthase: queC (QC631_019040).
(8) 7-Cyano-7-carbaguanine => 7-Aminomethyl-7-carbaguanine. 7-Aminomethyl-7-carbaguanine + 2 NADP+ <=> 7-Cyano-7-carbaguanine + 2 NADPH + 2 H+ (R07605, EC 1.7.1.13). Catalysed by 7-cyano-7-deazaguanine reductase: queF (QC631_007685).

Further reactions
* 7,8-Dihydroneopterin => 6-(Hydroxymethyl)-7,8-dihydropterin. 7,8-Dihydroneopterin <=> Glycolaldehyde + 6-(Hydroxymethyl)-7,8-dihydropterin (R03504, EC 4.1.2.25). Catalysed by 7,8-dihydroneopterin aldolase/epimerase/oxygenase: folB (QC631_001540).
* 6-(Hydroxymethyl)-7,8-dihydropterin => 6-Hydroxymethyl-7,8-dihydropterin diphosphate. ATP + 6-(Hydroxymethyl)-7,8-dihydropterin <=> AMP + 6-Hydroxymethyl-7,8-dihydropterin diphosphate (R03503, EC 2.7.6.3). Catalysed by 2-amino-4-hydroxy-6-hydroxymethyldihydropteridine diphosphokinase: folK (QC631_001545), folK (QC631_002970).
* 6-(Hydroxymethyl)-7,8-dihydropterin => Dihydropteroate. 6-(Hydroxymethyl)-7,8-dihydropterin + 4-Aminobenzoate <=> Dihydropteroate + H2O (R03066, EC 2.5.1.15). Catalysed by dihydropteroate synthase: folP (QC631_002860).
* 6-Hydroxymethyl-7,8-dihydropterin diphosphate => Dihydropteroate. 6-Hydroxymethyl-7,8-dihydropterin diphosphate + 4-Aminobenzoate <=> Diphosphate + Dihydropteroate (R03067, EC 2.5.1.15). Catalysed by dihydropteroate synthase: folP.
* Dihydrofolate <=> Tetrahydrofolate. Tetrahydrofolate + NAD+ <=> Dihydrofolate + NADH + H+ (R00936, EC 1.5.1.3). Catalysed by dihydromonapterin reductase / dihydrofolate reductase: folM (QC631_021480).
* Dihydrofolate <=> Tetrahydrofolate. Tetrahydrofolate + NADP+ <=> Dihydrofolate + NADPH + H+ (R00939, EC 1.5.1.3). Catalysed by dihydromonapterin reductase / dihydrofolate reductase: folM.
* GTP => 2,5-Diamino-6-(5-phospho-D-ribosylamino)pyrimidin-4(3H)-one. GTP + 4 H2O <=> Formate + 2,5-Diamino-6-(5-phospho-D-ribosylamino)pyrimidin-4(3H)-one + 2 Orthophosphate (R00425, EC 3.5.4.25). Catalysed by GTP cyclohydrolase II: ribA (QC631_002205); 3,4-dihydroxy 2-butanone 4-phosphate synthase / GTP cyclohydrolase II: ribBA (QC631_002175).
* 7,8-Dihydroneopterin 3'-triphosphate => 6-Pyruvoyltetrahydropterin. 7,8-Dihydroneopterin 3'-triphosphate <=> 6-Pyruvoyltetrahydropterin + Triphosphate (R04286, EC 4.2.3.12). Catalysed by 6-pyruvoyltetrahydropterin/6-carboxytetrahydropterin synthase: queD.
* (8S)-3',8-Cyclo-7,8-dihydroguanosine 5'-triphosphate => Precursor Z. (8S)-3',8-Cyclo-7,8-dihydroguanosine 5'-triphosphate + H2O <=> Precursor Z + Diphosphate (R11372, EC 4.6.1.17). Catalysed by cyclic pyranopterin monophosphate synthase: moaC (QC631_003765).
* Precursor Z => Molybdopterin. Precursor Z + 2 Thiocarboxy-[sulfur-carrier protein] <=> Molybdopterin + 2 Sulfur-carrier protein (R09395, EC 2.8.1.12). Catalysed by molybdopterin synthase catalytic subunit: moaE (QC631_003775).
* Molybdopterin => Adenylated molybdopterin. ATP + Molybdopterin <=> Diphosphate + Adenylated molybdopterin (R09726, EC 2.7.7.75). Catalysed by molybdopterin adenylyltransferase: moaB (QC631_007490), moaB (QC631_014435).
* 7,8-Dihydroneopterin => 7,8-Dihydroxanthopterin. 7,8-Dihydroneopterin + Oxygen <=> 7,8-Dihydroxanthopterin + Formate + Glycolaldehyde (R11037, EC 1.13.11.81). Catalysed by 7,8-dihydroneopterin aldolase/epimerase/oxygenase: folB.
* 7,8-Dihydroneopterin <=> 7,8-Dihydromonapterin (R11073, EC 5.1.99.8). Catalysed by 7,8-dihydroneopterin aldolase/epimerase/oxygenase: folB.
* 7,8-Dihydromonapterin => 5,6,7,8-Tetrahydromonapterin. 5,6,7,8-Tetrahydromonapterin + NADP+ <=> 7,8-Dihydromonapterin + NADPH + H+ (R11019, EC 1.5.1.50). Catalysed by dihydromonapterin reductase / dihydrofolate reductase: folM.
* Chorismate => 4-Amino-4-deoxychorismate. Chorismate + L-Glutamine <=> 4-Amino-4-deoxychorismate + L-Glutamate (R01716, EC 2.6.1.85). Catalysed by para-aminobenzoate synthetase component I: pabB (QC631_007990).
* 4-Amino-4-deoxychorismate => 4-Aminobenzoate. 4-Amino-4-deoxychorismate <=> 4-Aminobenzoate + Pyruvate (R05553, EC 4.1.3.38). Catalysed by 4-amino-4-deoxychorismate lyase: pabC (QC631_006835).

Modules complete in this genome
* PreQ1 biosynthesis, GTP => 7-Aminomethyl-7-deazaguanine (M00988)
